Pathway: Retinol metabolism - Dipodomys spectabilis (banner-tailed kangaroo rat)
KEGG pathway dsp00830
Organism: Dipodomys spectabilis (banner-tailed kangaroo rat) (Eukaryotes > Animals > Mammals > Rodents)
The steps and any description are KEGG's general ones. This genome's genes are matched to them by orthology.
Class: Metabolism > Metabolism of cofactors and vitamins

Reactions
beta-Carotene => Retinal. beta-Carotene + Oxygen <=> 2 Retinal (R00032, EC 1.13.11.63). Catalysed by beta-carotene 15,15'-dioxygenase: Bco1 (122126224).
Retinal => Retinoate. Retinal + NAD+ + H2O <=> Retinoate + NADH + H+ (R02123, EC 1.2.1.36). Catalysed by retinal dehydrogenase: Aldh1a2 (122114480), Aldh1a3 (122124008), Aldh1a1 (122124649).
Retinoate => all-trans-Retinoyl-beta-glucuronide. Retinoate + UDP-glucuronate <=> all-trans-Retinoyl-beta-glucuronide + UDP (R02902, EC 2.4.1.17). Catalysed by glucuronosyltransferase: 122106621, 122106622, 122106623, 122106624, 122106641, 122106682, 122106689, 122106690, 122106726, 122106780, 122106781, 122106782, 122106783, 122106784, 122106894, 122107325, 122107326, 122107524, 122107525.
Retinoate => all-trans-18-Hydroxyretinoic acid. Retinoate + [Reduced NADPH---hemoprotein reductase] + Oxygen <=> all-trans-18-Hydroxyretinoic acid + [Oxidized NADPH---hemoprotein reductase] + H2O (R08390, EC 1.14.14.1, 1.14.14.-). Catalysed by cytochrome P450 family 1 subfamily A1: 122098438; cytochrome P450 family 2 subfamily A: 122097356, 122097432, 122097569, 122097570, 122097573; cytochrome P450 family 2 subfamily B: 122097399, 122097400; cytochrome P450 family 2 subfamily C: 122115684, 122115686, 122115687, 122115688, 122115689, 122115690, 122115692, 122115694, 122115695, 122115696, 122115698, 122115699, 122115821, 122115856, 122115857; cytochrome P450 family 3 subfamily A: 122113684, 122113686, 122113687; long-chain fatty acid omega-monooxygenase: 122104709, 122104733, 122104750; cytochrome P450 family 26 subfamily A: 122115963; cytochrome P450 family 26 subfamily B: 122125174; cytochrome P450 family 26 subfamily C: 122115860.
Retinoate => all-trans-5,6-Epoxyretinoic acid. Retinoate + NADPH + H+ + Oxygen <=> all-trans-5,6-Epoxyretinoic acid + NADP+ + H2O (R08391, EC 1.14.14.1). Catalysed by cytochrome P450 family 2 subfamily A: 122097356, 122097432, 122097569, 122097570, 122097573; cytochrome P450 family 2 subfamily B: 122097399, 122097400; cytochrome P450 family 2 subfamily S1: 122097473; cytochrome P450 family 3 subfamily A: 122113684, 122113686, 122113687.
Retinoate => all-trans-4-Hydroxyretinoic acid. Retinoate + [Reduced NADPH---hemoprotein reductase] + Oxygen <=> all-trans-4-Hydroxyretinoic acid + [Oxidized NADPH---hemoprotein reductase] + H2O (R08392, EC 1.14.14.1, 1.14.14.-). Catalysed by cytochrome P450 family 1 subfamily A1: 122098438; cytochrome P450 family 1 subfamily A2: 122098436, 122098439; cytochrome P450 family 2 subfamily A: 122097356, 122097432, 122097569, 122097570, 122097573; cytochrome P450 family 2 subfamily B: 122097399, 122097400; cytochrome P450 family 2 subfamily C: 122115684, 122115686, 122115687, 122115688, 122115689, 122115690, 122115692, 122115694, 122115695, 122115696, 122115698, 122115699, 122115821, 122115856, 122115857; cytochrome P450 family 2 subfamily S1: 122097473; cytochrome P450 family 2 subfamily W1: 122113826; cytochrome P450 family 3 subfamily A: 122113684, 122113686, 122113687; cytochrome P450 family 26 subfamily A: 122115963; cytochrome P450 family 26 subfamily B: 122125174; cytochrome P450 family 26 subfamily C: 122115860.
Retinal => Retinoate. Retinal + Oxygen + H2O <=> Retinoate + Hydrogen peroxide (R02125, EC 1.2.3.1). Catalysed by aldehyde oxidase: 122096444, Aox1 (122096445), 122096446, 122096447.
11-cis-Retinal <=> 11-cis-Retinol. 11-cis-Retinol + NAD+ <=> 11-cis-Retinal + NADH + H+ (R03048, EC 1.1.1.315, 1.1.1.-). Catalysed by 11-cis-retinol dehydrogenase / 3alpha-hydroxysteroid dehydrogenase: Rdh5 (122124150); retinol dehydrogenase 10: Rdh10 (122095596).
11-cis-Retinol => 11-cis-Retinyl palmitate. Palmitoyl-CoA + 11-cis-Retinol <=> CoA + 11-cis-Retinyl palmitate (R08381, EC 2.3.1.76). Catalysed by diacylglycerol O-acyltransferase 1: Dgat1 (122098871).
11-cis-Retinol => 11-cis-Retinyl palmitate. Palmitoylphosphatidylcholine + 11-cis-Retinol <=> 11-cis-Retinyl palmitate + 2-Acyl-sn-glycero-3-phosphocholine (R08389, EC 2.3.1.135). Catalysed by phosphatidylcholine-retinol O-acyltransferase: Lrat (122127237).
11-cis-Retinal <=> 11-cis-Retinol. 11-cis-Retinol + NADP+ <=> 11-cis-Retinal + NADPH + H+ (R08380, EC 1.1.1.-). Catalysed by retinol dehydrogenase 10: Rdh10; retinol dehydrogenase 11: Rdh11 (122117993).
9-cis-Retinol <=> 9-cis-Retinal. 9-cis-Retinol + NAD+ <=> 9-cis-Retinal + NADH + H+ (R08382, EC 1.1.1.315). Catalysed by 11-cis-retinol dehydrogenase / 3alpha-hydroxysteroid dehydrogenase: Rdh5.
9-cis-Retinal => 9-cis-Retinoic acid. 9-cis-Retinal + Oxygen + H2O <=> 9-cis-Retinoic acid + Hydrogen peroxide (R08384, EC 1.2.3.1). Catalysed by aldehyde oxidase: 122096444, Aox1, 122096446, 122096447.
9-cis-Retinal => 9-cis-Retinoic acid. 9-cis-Retinal + NAD+ + H2O <=> 9-cis-Retinoic acid + NADH + H+ (R08385, EC 1.2.1.36). Catalysed by retinal dehydrogenase: Aldh1a2, Aldh1a3, Aldh1a1.
9-cis-Retinol <=> 9-cis-Retinal. 9-cis-Retinol + NADP+ <=> 9-cis-Retinal + NADPH + H+ (R08383, EC 1.1.1.-). Catalysed by dehydrogenase/reductase SDR family member 4: 122113456; retinol dehydrogenase 11: Rdh11; retinol dehydrogenase 12: Rdh12 (122117981).
Retinol <=> Retinal. Retinol + NAD+ <=> Retinal + NADH + H+ (R02124, EC 1.1.1.1, 1.1.1.105). Catalysed by S-(hydroxymethyl)glutathione dehydrogenase / alcohol dehydrogenase: 122127177; retinol dehydrogenase / 3alpha-hydroxysteroid dehydrogenase: Dhrs9 (122120094); retinol dehydrogenase 16: Rdh16 (122124073); 17beta-estradiol 17-dehydrogenase / all-trans-retinol dehydrogenase (NAD+) / 3alpha(17beta)-hydroxysteroid dehydrogenase (NAD+): Hsd17b6 (122124416); alcohol dehydrogenase 1/7: Adh1c (122127175), 122127180; alcohol dehydrogenase 4: 122127174, 122127179; all-trans-retinol dehydrogenase (NAD+): Sdr16c5 (122121940); dehydrogenase/reductase SDR family member 7C: Dhrs7c (122119836).
Retinol => Retinyl ester. Acyl-CoA + Retinol <=> CoA + Retinyl ester (R02366, EC 2.3.1.76). Catalysed by diacylglycerol O-acyltransferase 1: Dgat1; diacylglycerol O-acyltransferase 2-like protein 4: Awat2 (122120673).
Retinol <=> Retinyl palmitate. Palmitoyl-CoA + Retinol <=> CoA + Retinyl palmitate (R02367, EC 2.3.1.76). Catalysed by diacylglycerol O-acyltransferase 1: Dgat1; diacylglycerol O-acyltransferase 2-like protein 4: Awat2.
Retinol => all-trans-13,14-Dihydroretinol. all-trans-13,14-Dihydroretinol + Acceptor <=> Retinol + Reduced acceptor (R07163, EC 1.3.99.23). Catalysed by all-trans-retinol 13,14-reductase: Retsat (122116906).
Retinol <=> Retinal. Retinol + NADP+ <=> Retinal + NADPH + H+ (R08379, EC 1.1.1.300, 1.1.1.-). Catalysed by short-chain dehydrogenase/reductase 3: Dhrs3 (122121413); dehydrogenase/reductase SDR family member 4: 122113456; retinol dehydrogenase 8: Rdh8 (122119637); retinol dehydrogenase 10: Rdh10; retinol dehydrogenase 11: Rdh11; retinol dehydrogenase 12: Rdh12; retinol dehydrogenase 13: Rdh13 (122110661).
Retinol => Retinyl ester. Phosphatidylcholine + Retinol <=> 2-Acyl-sn-glycero-3-phosphocholine + Retinyl ester (R08387, EC 2.3.1.135). Catalysed by phosphatidylcholine-retinol O-acyltransferase: Lrat.
Retinyl ester => 11-cis-Retinol. Retinyl ester + H2O <=> 11-cis-Retinol + Fatty acid (R08388, EC 3.1.1.64). Catalysed by retinoid isomerohydrolase / lutein isomerase: Rpe65 (122109622).
